PSME_00038811 targets
Pseudotsuga menziesii, PlantRegMap

Method: promoter scan with the factor's binding motif, no further support

Genes with the motif in their promoter (799):
PSME_00000039, PSME_00000143, PSME_00000159, PSME_00000246, PSME_00000401, PSME_00000404, PSME_00000496, PSME_00000508, PSME_00000590, PSME_00000652, PSME_00000794, PSME_00000841, PSME_00000876, PSME_00001058, PSME_00001168, PSME_00001306, PSME_00001351, PSME_00001367, PSME_00001402, PSME_00001403, PSME_00001548, PSME_00001552, PSME_00001553, PSME_00001572, PSME_00001616,
PSME_00001721, PSME_00001771, PSME_00001866, PSME_00001913, PSME_00001914, PSME_00001919, PSME_00002017, PSME_00002058, PSME_00002081, PSME_00002108, PSME_00002222, PSME_00002320, PSME_00002337, PSME_00002371, PSME_00002464, PSME_00002502, PSME_00002533, PSME_00002645, PSME_00002712, PSME_00002870, PSME_00003113, PSME_00003132, PSME_00003177, PSME_00003250, PSME_00003309,
PSME_00003400, PSME_00003404, PSME_00003657, PSME_00003681, PSME_00003810, PSME_00003813, PSME_00003863, PSME_00003871, PSME_00003875, PSME_00003954, PSME_00003968, PSME_00004026, PSME_00004038, PSME_00004106, PSME_00004156, PSME_00004204, PSME_00004760, PSME_00004789, PSME_00004803, PSME_00004845, PSME_00004852, PSME_00004860, PSME_00004924, PSME_00005016, PSME_00005119,
PSME_00005183, PSME_00005291, PSME_00005323, PSME_00005332, PSME_00005374, PSME_00005478, PSME_00005500, PSME_00005522, PSME_00005641, PSME_00005699, PSME_00005706, PSME_00005709, PSME_00005710, PSME_00005818, PSME_00005879, PSME_00006008, PSME_00006204, PSME_00006240, PSME_00006283, PSME_00006300, PSME_00006357, PSME_00006428, PSME_00006677, PSME_00006704, PSME_00006714,
PSME_00006737, PSME_00006771, PSME_00006828, PSME_00006882, PSME_00006893, PSME_00006895, PSME_00006906, PSME_00006929, PSME_00007157, PSME_00007195, PSME_00007363, PSME_00007366, PSME_00007413, PSME_00007464, PSME_00007506, PSME_00007509, PSME_00007593, PSME_00007668, PSME_00007684, PSME_00007951, PSME_00007988, PSME_00007989, PSME_00007990, PSME_00007991, PSME_00007994,
PSME_00008003, PSME_00008016, PSME_00008174, PSME_00008338, PSME_00008362, PSME_00008370, PSME_00008474, PSME_00008672, PSME_00008756, PSME_00008773, PSME_00008781, PSME_00008782, PSME_00008800, PSME_00008843, PSME_00008870, PSME_00008920, PSME_00008924, PSME_00008948, PSME_00009013, PSME_00009049, PSME_00009080, PSME_00009104, PSME_00009160, PSME_00009234, PSME_00009343,
PSME_00009414, PSME_00009555, PSME_00009724, PSME_00009824, PSME_00009857, PSME_00009864, PSME_00009887, PSME_00009912, PSME_00009972, PSME_00009983, PSME_00010002, PSME_00010212, PSME_00010273, PSME_00010296, PSME_00010299, PSME_00010319, PSME_00010347, PSME_00010378, PSME_00010417, PSME_00010506, PSME_00010565, PSME_00010612, PSME_00010732, PSME_00010855, PSME_00011007,
PSME_00011029, PSME_00011030, PSME_00011039, PSME_00011067, PSME_00011101, PSME_00011119, PSME_00011168, PSME_00011172, PSME_00011174, PSME_00011251, PSME_00011256, PSME_00011278, PSME_00011313, PSME_00011325, PSME_00011394, PSME_00011449, PSME_00011488, PSME_00011506, PSME_00011660, PSME_00011666, PSME_00011837, PSME_00011839, PSME_00011955, PSME_00012130, PSME_00012319,
PSME_00012344, PSME_00012580, PSME_00012653, PSME_00012762, PSME_00012813, PSME_00013053, PSME_00013054, PSME_00013091, PSME_00013111, PSME_00013266, PSME_00013302, PSME_00013348, PSME_00013374, PSME_00013474, PSME_00013480, PSME_00013487, PSME_00013533, PSME_00013554, PSME_00013586, PSME_00013610, PSME_00013661, PSME_00013662, PSME_00013665, PSME_00013685, PSME_00013687,
PSME_00013688, PSME_00013760, PSME_00013765, PSME_00013811, PSME_00014357, PSME_00014367, PSME_00014456, PSME_00014550, PSME_00014553, PSME_00014574, PSME_00014669, PSME_00014684, PSME_00014820, PSME_00014842, PSME_00014843, PSME_00014851, PSME_00014867, PSME_00014891, PSME_00014922, PSME_00015054, PSME_00015177, PSME_00015394, PSME_00015403, PSME_00015404, PSME_00015481,
PSME_00015679, PSME_00015728, PSME_00015792, PSME_00015911, PSME_00016036, PSME_00016144, PSME_00016249, PSME_00016350, PSME_00016351, PSME_00016429, PSME_00016437, PSME_00016445, PSME_00016639, PSME_00016653, PSME_00016809, PSME_00016932, PSME_00016981, PSME_00017221, PSME_00017517, PSME_00017705, PSME_00017888, PSME_00017922, PSME_00017925, PSME_00017939, PSME_00018010,
PSME_00018035, PSME_00018056, PSME_00018118, PSME_00018162, PSME_00018214, PSME_00018216, PSME_00018267, PSME_00018441, PSME_00018478, PSME_00018484, PSME_00018524, PSME_00018594, PSME_00018630, PSME_00018672, PSME_00018673, PSME_00018711, PSME_00018788, PSME_00018872, PSME_00018916, PSME_00018970, PSME_00019029, PSME_00019077, PSME_00019078, PSME_00019242, PSME_00019292,
PSME_00019330, PSME_00019358, PSME_00019607, PSME_00019661, PSME_00019774, PSME_00019847, PSME_00019929, PSME_00020149, PSME_00020266, PSME_00020410, PSME_00020463, PSME_00020579, PSME_00020601, PSME_00020638, PSME_00020655, PSME_00020851, PSME_00020886, PSME_00020946, PSME_00021033, PSME_00021081, PSME_00021138, PSME_00021195, PSME_00021254, PSME_00021291, PSME_00021344,
PSME_00021381, PSME_00021405, PSME_00021605, PSME_00021673, PSME_00021751, PSME_00021754, PSME_00021969, PSME_00022006, PSME_00022009, PSME_00022024, PSME_00022025, PSME_00022266, PSME_00022295, PSME_00022316, PSME_00022318, PSME_00022401, PSME_00022436, PSME_00022556, PSME_00022592, PSME_00022619, PSME_00022663, PSME_00022698, PSME_00022714, PSME_00023023, PSME_00023057,
PSME_00023255, PSME_00023531, PSME_00023630, PSME_00023685, PSME_00023860, PSME_00023940, PSME_00024054, PSME_00024080, PSME_00024085, PSME_00024417, PSME_00024843, PSME_00024943, PSME_00024961, PSME_00025032, PSME_00025114, PSME_00025131, PSME_00025209, PSME_00025250, PSME_00025310, PSME_00025381, PSME_00025434, PSME_00025451, PSME_00025458, PSME_00025527, PSME_00025552,
PSME_00025936, PSME_00025951, PSME_00025995, PSME_00026039, PSME_00026154, PSME_00026258, PSME_00026680, PSME_00026747, PSME_00026774, PSME_00027044, PSME_00027152, PSME_00027190, PSME_00027192, PSME_00027196, PSME_00027212, PSME_00027290, PSME_00027291, PSME_00027334, PSME_00027340, PSME_00027572, PSME_00027589, PSME_00027641, PSME_00027778, PSME_00027890, PSME_00027929,
PSME_00027960, PSME_00028023, PSME_00028050, PSME_00028077, PSME_00028095, PSME_00028137, PSME_00028167, PSME_00028191, PSME_00028192, PSME_00028299, PSME_00028300, PSME_00028326, PSME_00028330, PSME_00028608, PSME_00028694, PSME_00028710, PSME_00028764, PSME_00028925, PSME_00028991, PSME_00028998, PSME_00029157, PSME_00029188, PSME_00029229, PSME_00029287, PSME_00029302,
PSME_00029544, PSME_00029545, PSME_00029546, PSME_00029561, PSME_00029655, PSME_00029751, PSME_00029807, PSME_00029908, PSME_00029922, PSME_00030056, PSME_00030059, PSME_00030298, PSME_00030391, PSME_00030720, PSME_00030915, PSME_00031078, PSME_00031201, PSME_00031211, PSME_00031238, PSME_00031303, PSME_00031325, PSME_00031328, PSME_00031329, PSME_00031338, PSME_00031347,
PSME_00031479, PSME_00031563, PSME_00031687, PSME_00031714, PSME_00031733, PSME_00031798, PSME_00032144, PSME_00032163, PSME_00032166, PSME_00032283, PSME_00032447, PSME_00032536, PSME_00032612, PSME_00032740, PSME_00032764, PSME_00032933, PSME_00032987, PSME_00033017, PSME_00033130, PSME_00033152, PSME_00033164, PSME_00033197, PSME_00033201, PSME_00033289, PSME_00033326,
PSME_00033409, PSME_00033445, PSME_00033465, PSME_00033478, PSME_00033690, PSME_00033751, PSME_00033758, PSME_00033899, PSME_00033993, PSME_00034136, PSME_00034149, PSME_00034169, PSME_00034208, PSME_00034234, PSME_00034258, PSME_00034299, PSME_00034377, PSME_00034589, PSME_00034609, PSME_00034666, PSME_00034723, PSME_00034781, PSME_00034883, PSME_00034895, PSME_00035105,
PSME_00035112, PSME_00035276, PSME_00035401, PSME_00035467, PSME_00035622, PSME_00035897, PSME_00035913, PSME_00035932, PSME_00035955, PSME_00036027, PSME_00036257, PSME_00036356, PSME_00036395, PSME_00036419, PSME_00036452, PSME_00036462, PSME_00036633, PSME_00036653, PSME_00036740, PSME_00036772, PSME_00036774, PSME_00036775, PSME_00036803, PSME_00036898, PSME_00037078,
PSME_00037140, PSME_00037217, PSME_00037225, PSME_00037307, PSME_00037317, PSME_00037380, PSME_00037435, PSME_00037449, PSME_00037450, PSME_00037506, PSME_00037560, PSME_00037644, PSME_00037674, PSME_00037698, PSME_00037780, PSME_00037845, PSME_00037847, PSME_00037860, PSME_00038112, PSME_00038113, PSME_00038260, PSME_00038290, PSME_00038331, PSME_00038518, PSME_00038630,
PSME_00038650, PSME_00038662, PSME_00038670, PSME_00038849, PSME_00038850, PSME_00038890, PSME_00038911, PSME_00038924, PSME_00038947, PSME_00039005, PSME_00039038, PSME_00039039, PSME_00039135, PSME_00039286, PSME_00039334, PSME_00039526, PSME_00039570, PSME_00039622, PSME_00039680, PSME_00039745, PSME_00039758, PSME_00039836, PSME_00039853, PSME_00039912, PSME_00039953,
PSME_00040049, PSME_00040144, PSME_00040230, PSME_00040353, PSME_00040359, PSME_00040385, PSME_00040477, PSME_00040488, PSME_00040505, PSME_00040598, PSME_00040657, PSME_00040660, PSME_00040799, PSME_00040840, PSME_00040878, PSME_00040947, PSME_00041036, PSME_00041045, PSME_00041090, PSME_00041099, PSME_00041100, PSME_00041115, PSME_00041116, PSME_00041202, PSME_00041210,
PSME_00041285, PSME_00041357, PSME_00041484, PSME_00041586, PSME_00041616, PSME_00041654, PSME_00041716, PSME_00041737, PSME_00041749, PSME_00041754, PSME_00041756, PSME_00041800, PSME_00041920, PSME_00042018, PSME_00042021, PSME_00042069, PSME_00042082, PSME_00042086, PSME_00042145, PSME_00042146, PSME_00042168, PSME_00042315, PSME_00042337, PSME_00042343, PSME_00042439,
PSME_00042591, PSME_00042597, PSME_00042602, PSME_00042929, PSME_00042950, PSME_00043019, PSME_00043198, PSME_00043384, PSME_00043607, PSME_00043733, PSME_00043799, PSME_00043803, PSME_00043985, PSME_00043988, PSME_00044045, PSME_00044051, PSME_00044119, PSME_00044299, PSME_00044317, PSME_00044328, PSME_00044390, PSME_00044510, PSME_00044586, PSME_00044613, PSME_00044624,
PSME_00044846, PSME_00044858, PSME_00044875, PSME_00045078, PSME_00045113, PSME_00045172, PSME_00045220, PSME_00045229, PSME_00045311, PSME_00045413, PSME_00045469, PSME_00045562, PSME_00045679, PSME_00045874, PSME_00045935, PSME_00045986, PSME_00046012, PSME_00046060, PSME_00046077, PSME_00046078, PSME_00046130, PSME_00046289, PSME_00046378, PSME_00046453, PSME_00046482,
PSME_00046957, PSME_00047044, PSME_00047141, PSME_00047284, PSME_00047296, PSME_00047310, PSME_00047318, PSME_00047338, PSME_00047375, PSME_00047394, PSME_00047539, PSME_00047707, PSME_00047746, PSME_00047838, PSME_00047942, PSME_00047971, PSME_00048058, PSME_00048141, PSME_00048465, PSME_00048509, PSME_00048512, PSME_00048560, PSME_00048564, PSME_00048636, PSME_00048683,
PSME_00048686, PSME_00048733, PSME_00048814, PSME_00048876, PSME_00048901, PSME_00048959, PSME_00049136, PSME_00049375, PSME_00049480, PSME_00049513, PSME_00049531, PSME_00049898, PSME_00050046, PSME_00050069, PSME_00050135, PSME_00050344, PSME_00050400, PSME_00050431, PSME_00050504, PSME_00050546, PSME_00050572, PSME_00050694, PSME_00050702, PSME_00050810, PSME_00050826,
PSME_00050847, PSME_00051001, PSME_00051002, PSME_00051004, PSME_00051217, PSME_00051338, PSME_00051416, PSME_00051417, PSME_00051485, PSME_00051522, PSME_00051595, PSME_00051631, PSME_00051644, PSME_00051727, PSME_00051795, PSME_00051796, PSME_00051849, PSME_00051997, PSME_00052000, PSME_00052069, PSME_00052246, PSME_00052361, PSME_00052409, PSME_00052611, PSME_00052643,
PSME_00052650, PSME_00052710, PSME_00052730, PSME_00052759, PSME_00052780, PSME_00053001, PSME_00053156, PSME_00053367, PSME_00053453, PSME_00053480, PSME_00053534, PSME_00053630, PSME_00053767, PSME_00053778, PSME_00053877, PSME_00053910, PSME_00054107, PSME_00054127, PSME_00054429, PSME_00054491, PSME_00054713, PSME_00054723, PSME_00054745, PSME_00054746, PSME_00054779,
PSME_00054800, PSME_00054805, PSME_00055007, PSME_00055022, PSME_00055142, PSME_00055416, PSME_00055452, PSME_00055469, PSME_00055492, PSME_00055577, PSME_00055648, PSME_00055682, PSME_00055771, PSME_00055858, PSME_00056219, PSME_00056318, PSME_00056359, PSME_00056414, PSME_00056452, PSME_00056589, PSME_00056603, PSME_00056820, PSME_00057106, PSME_00057194
